Pathway: Biosynthesis of enediyne antibiotics - Streptomyces roseirectus
KEGG pathway sroi01059
Organism: Streptomyces roseirectus (Prokaryotes > Bacteria > Actinomycetota > Streptomyces)
Genes are placed on KEGG's reference pathway by orthology. The organism may not use every step.
Class: Metabolism > Metabolism of terpenoids and polyketides

Enediyne natural products are potent antitumor antibiotics produced by a variety of Actinomycetes. Enediyne has a unique structure consisting of three building blocks: aromatic, sugar and enediyne core. The enediyne core contains two acetylenic groups conjugated to a double bond in a 9- or 10-membered ring, and it is synthesized by an iterative type I polyketide synthase and other tailoring proteins. The 10-membered enediyne such as calicheamicin also contains an allylic trisulfide group, which acts as a trigger for diradical formation. This diagram shows the biosynthesis of C-1027, maduropeptin, neocarzinostatin, kedarcidin and calicheamicin. Some aromatic moieties are synthesized via iterative type I polyketide synthases, and others are derived from chorismate and aromatic amino acids such as tyrosine and azatyrosine. Finally, the aromatic and sugar building blocks are attached to the enediyne core by acyltransferases, condensation enzymes and glucosyltransferases.

## Neocarzinostatin naphthoate moiety biosynthesis, malonyl-CoA => 2-hydroxy-5-methyl-1-naphthoate => 2-hydroxy-7-methoxy-5-methyl-1-naphthoyl-CoA (module M00830, partly present)
(1) Malonyl-CoA => 2-Hydroxy-5-methyl-1-naphthoate. Reaction R11125. No gene is listed for this step.
(2) 2-Hydroxy-5-methyl-1-naphthoate => 2,7-Dihydroxy-5-methyl-1-naphthoate. 2-Hydroxy-5-methyl-1-naphthoate + 2 Reduced ferredoxin + 2 H+ + Oxygen <=> 2,7-Dihydroxy-5-methyl-1-naphthoate + 2 Oxidized ferredoxin + H2O (R10796, EC 1.14.15.31). Catalysed by 2-hydroxy-5-methyl-1-naphthoate 7-hydroxylase: IAG44_38110, IAG44_02330, IAG44_03650.
(3) 2,7-Dihydroxy-5-methyl-1-naphthoate => 2-Hydroxy-7-methoxy-5-methyl-1-naphthoate. S-Adenosyl-L-methionine + 2,7-Dihydroxy-5-methyl-1-naphthoate <=> S-Adenosyl-L-homocysteine + 2-Hydroxy-7-methoxy-5-methyl-1-naphthoate (R10963, EC 2.1.1.303). Catalysed by 2,7-dihydroxy-5-methyl-1-naphthoate 7-O-methyltransferase: IAG44_38680.
(4) 2-Hydroxy-7-methoxy-5-methyl-1-naphthoate => 2-Hydroxy-7-methoxy-5-methyl-1-naphthoyl-CoA. Reaction R10771. No gene is listed for this step.

## Further reactions
(S)-beta-Tyrosyl-[pcp] => (S)-3-Chloro-beta-tyrosyl-[pcp]. (S)-beta-Tyrosyl-[pcp] + FADH2 + Cl- + Oxygen + H+ <=> (S)-3-Chloro-beta-tyrosyl-[pcp] + FAD + 2 H2O (R11368, EC 1.14.19.-). Catalysed by flavin reductase: IAG44_05480.
3-Hydroxy-6,7,8-trimethoxy-2-naphthoate <=> 3-Hydroxy-7,8-dimethoxy-6-isopropoxy-2-naphthoate (R11389). Catalysed by radical SAM C-methyltransferase: IAG44_01145.
Malonyl-CoA => 6-Methylsalicylate. Acetyl-CoA + 3 Malonyl-CoA + NADPH + H+ <=> 6-Methylsalicylate + 4 CoA + 3 CO2 + NADP+ + H2O (R07253, EC 2.3.1.165). Catalysed by 6-methylsalicylic acid synthase: IAG44_01185.
(R)-2-Aza-beta-tyrosyl-[pcp] => (R)-2-Aza-3-chloro-beta-tyrosyl-[pcp]. (R)-2-Aza-beta-tyrosyl-[pcp] + FADH2 + Cl- + Oxygen + H+ <=> (R)-2-Aza-3-chloro-beta-tyrosyl-[pcp] + FAD + 2 H2O (R11393, EC 1.14.19.-). Catalysed by flavin reductase: IAG44_05480.
NDP-2-amino-4-oxo-2,6-dideoxy-D-galactose <=> NDP-2-amino-2,6-dideoxy-D-galactose (R11433). Catalysed by NDP-hexose 4-ketoreductase: IAG44_13445.

## Other genes on the map
IAG44_02650: epoxide hydrolase [K21159]
IAG44_08475: epoxide hydrolase [K21159]
IAG44_22605: epoxide hydrolase [K21159]
